Pathway: Cyanoamino acid metabolism - Candidatus Hydrogenisulfobacillus filiaventi
KEGG pathway hfv00460
Organism: Candidatus Hydrogenisulfobacillus filiaventi (Prokaryotes > Bacteria > Clostridia > Hydrogenisulfobacillus)
Genes are placed on KEGG's reference pathway by orthology. The organism may not use every step.
Class: Metabolism > Metabolism of other amino acids

Reactions
Formamide => Ammonia. Formamide + H2O <=> Formate + Ammonia (R00524, EC 3.5.1.49). Catalysed by formamidase: fmdA (R50_1821).
Dhurrin => (S)-4-Hydroxymandelonitrile. Dhurrin + H2O <=> (S)-4-Hydroxymandelonitrile + beta-D-Glucose (R10035, EC 3.2.1.21). Catalysed by beta-glucosidase: R50_0408, bglB (R50_2682).
Glycine <=> L-Serine. 5,10-Methylenetetrahydrofolate + Glycine + H2O <=> Tetrahydrofolate + L-Serine (R00945, EC 2.1.2.1). Catalysed by glycine hydroxymethyltransferase: glyA (R50_1415).
Prunasin => Mandelonitrile. Prunasin + H2O <=> Mandelonitrile + D-Glucose (R02558, EC 3.2.1.21). Catalysed by beta-glucosidase: R50_0408, bglB.
Amygdalin => Prunasin. Prunasin + D-Glucose <=> Amygdalin + H2O (R02985, EC 3.2.1.21). Catalysed by beta-glucosidase: R50_0408, bglB.
Lotaustralin => (2R)-2-Hydroxy-2-methylbutanenitrile. Lotaustralin + H2O <=> (2R)-2-Hydroxy-2-methylbutanenitrile + beta-D-Glucose (R10039, EC 3.2.1.21). Catalysed by beta-glucosidase: R50_0408, bglB.
Linamarin => Acetone cyanohydrin. Linamarin + H2O <=> Acetone cyanohydrin + beta-D-Glucose (R10040, EC 3.2.1.21). Catalysed by beta-glucosidase: R50_0408, bglB.
